Lipoic acid metabolism - Enterococcus faecalis D32
KEGG pathway efd00785
Organism: Enterococcus faecalis D32 (Prokaryotes > Bacteria > Bacilli > Enterococcus)
Projected from a reference pathway through KEGG orthologs, so not all of it need apply to this organism.
Class: Metabolism > Metabolism of cofactors and vitamins

Pyruvate oxidation, pyruvate => acetyl-CoA (module M00307, complete in this genome)
1) Pyruvate + Thiamin diphosphate => 2-(alpha-Hydroxyethyl)thiamine diphosphate. Pyruvate + Thiamin diphosphate <=> 2-(alpha-Hydroxyethyl)thiamine diphosphate + CO2 (R00014, EC 1.2.4.1). Catalysed by pyruvate dehydrogenase E1 component subunit alpha: EFD32_1165; pyruvate dehydrogenase E1 component subunit beta: EFD32_1166.
2) 2-(alpha-Hydroxyethyl)thiamine diphosphate + Enzyme N6-(lipoyl)lysine <=> [Dihydrolipoyllysine-residue acetyltransferase] S-acetyldihydrolipoyllysine + Thiamin diphosphate (R03270, EC 1.2.4.1). Catalysed by pyruvate dehydrogenase E1 component subunit alpha: EFD32_1165; pyruvate dehydrogenase E1 component subunit beta: EFD32_1166.
3) [Dihydrolipoyllysine-residue acetyltransferase] S-acetyldihydrolipoyllysine => Acetyl-CoA + Enzyme N6-(dihydrolipoyl)lysine. Acetyl-CoA + Enzyme N6-(dihydrolipoyl)lysine <=> CoA + [Dihydrolipoyllysine-residue acetyltransferase] S-acetyldihydrolipoyllysine (R02569, EC 2.3.1.12). Catalysed by pyruvate dehydrogenase E2 component (dihydrolipoyllysine-residue acetyltransferase): pdhC (EFD32_1167).
* Alternative to steps 1-3: Pyruvate => Acetyl-CoA. Pyruvate + CoA + NAD+ <=> Acetyl-CoA + CO2 + NADH + H+ (R00209, EC 1.2.1.104). Catalysed by pyruvate dehydrogenase E1 component subunit alpha: EFD32_1165; pyruvate dehydrogenase E1 component subunit beta: EFD32_1166; dihydrolipoyl dehydrogenase: EFD32_1168, EFD32_1396; pyruvate dehydrogenase E2 component (dihydrolipoyllysine-residue acetyltransferase): pdhC. Alternatively: 2 Reduced ferredoxin + Acetyl-CoA + CO2 + 2 H+ <=> 2 Oxidized ferredoxin + Pyruvate + CoA (R01196, EC 1.2.7.1). Catalysed by pyruvate-ferredoxin/flavodoxin oxidoreductase: EFD32_1749, EFD32_2128. Alternatively: Pyruvate + CoA + Oxidized flavodoxin <=> Acetyl-CoA + CO2 + Reduced flavodoxin (R10866, EC 1.2.8.1). Catalysed by pyruvate-ferredoxin/flavodoxin oxidoreductase: EFD32_1749, EFD32_2128.
4) Enzyme N6-(dihydrolipoyl)lysine <=> Enzyme N6-(lipoyl)lysine. Enzyme N6-(dihydrolipoyl)lysine + NAD+ <=> Enzyme N6-(lipoyl)lysine + NADH + H+ (R07618, EC 1.8.1.4). Catalysed by dihydrolipoyl dehydrogenase: EFD32_1168, EFD32_1396.

Further reactions
* Dihydrolipoylprotein => Enzyme N6-(dihydrolipoyl)lysine. Dihydrolipoylprotein + Lipoyl-carrier protein E2 <=> Glycine cleavage system H + Enzyme N6-(dihydrolipoyl)lysine (R12432, EC 2.3.1.204). Catalysed by lipoyl-[GcvH]:protein N-lipoyltransferase: EFD32_0952.
* Dihydrolipoylprotein <=> Lipoylprotein. Dihydrolipoylprotein + NAD+ <=> Lipoylprotein + NADH + H+ (R03815, EC 1.8.1.4). Catalysed by dihydrolipoyl dehydrogenase: EFD32_1168, EFD32_1396.
* Links Enzyme N6-(dihydrolipoyl)lysine + 2-Methylpropanoyl-CoA and [Dihydrolipoyllysine-residue (2-methylpropanoyl)transferase] S-(2-methylpropanoyl)dihydrolipoyllysine. 2-Methylpropanoyl-CoA + Enzyme N6-(dihydrolipoyl)lysine <=> CoA + [Dihydrolipoyllysine-residue (2-methylpropanoyl)transferase] S-(2-methylpropanoyl)dihydrolipoyllysine (R02662, EC 2.3.1.168). Catalysed by 2-oxoisovalerate dehydrogenase E2 component (dihydrolipoyl transacylase): EFD32_1393.
* Links Enzyme N6-(dihydrolipoyl)lysine + (S)-2-Methylbutanoyl-CoA and [Dihydrolipoyllysine-residue (2-methylpropanoyl)transferase] S-(2-methylbutanoyl)dihydrolipoyllysine. (S)-2-Methylbutanoyl-CoA + Enzyme N6-(dihydrolipoyl)lysine <=> CoA + [Dihydrolipoyllysine-residue (2-methylpropanoyl)transferase] S-(2-methylbutanoyl)dihydrolipoyllysine (R03174, EC 2.3.1.168). Catalysed by 2-oxoisovalerate dehydrogenase E2 component (dihydrolipoyl transacylase): EFD32_1393.
* Links Enzyme N6-(dihydrolipoyl)lysine + 3-Methylbutanoyl-CoA and [Dihydrolipoyllysine-residue (2-methylpropanoyl)transferase] S-(3-methylbutanoyl)dihydrolipoyllysine. 3-Methylbutanoyl-CoA + Enzyme N6-(dihydrolipoyl)lysine <=> CoA + [Dihydrolipoyllysine-residue (2-methylpropanoyl)transferase] S-(3-methylbutanoyl)dihydrolipoyllysine (R04097, EC 2.3.1.168). Catalysed by 2-oxoisovalerate dehydrogenase E2 component (dihydrolipoyl transacylase): EFD32_1393.
* Links Thiamin diphosphate + 3-Methyl-2-oxobutanoic acid and 2-Methyl-1-hydroxypropyl-ThPP. 3-Methyl-2-oxobutanoic acid + Thiamin diphosphate <=> 2-Methyl-1-hydroxypropyl-ThPP + CO2 (R07599, EC 1.2.4.4). Catalysed by 2-oxoisovalerate dehydrogenase E1 component subunit alpha: EFD32_1395; 2-oxoisovalerate dehydrogenase E1 component subunit beta: EFD32_1394.
* Links 2-Methyl-1-hydroxypropyl-ThPP + Enzyme N6-(lipoyl)lysine and Thiamin diphosphate + [Dihydrolipoyllysine-residue (2-methylpropanoyl)transferase] S-(2-methylpropanoyl)dihydrolipoyllysine. 2-Methyl-1-hydroxypropyl-ThPP + Enzyme N6-(lipoyl)lysine <=> [Dihydrolipoyllysine-residue (2-methylpropanoyl)transferase] S-(2-methylpropanoyl)dihydrolipoyllysine + Thiamin diphosphate (R07600, EC 1.2.4.4). Catalysed by 2-oxoisovalerate dehydrogenase E1 component subunit alpha: EFD32_1395; 2-oxoisovalerate dehydrogenase E1 component subunit beta: EFD32_1394.
* Links Thiamin diphosphate + 4-Methyl-2-oxopentanoate and 3-Methyl-1-hydroxybutyl-ThPP. 4-Methyl-2-oxopentanoate + Thiamin diphosphate <=> 3-Methyl-1-hydroxybutyl-ThPP + CO2 (R07601, EC 1.2.4.4). Catalysed by 2-oxoisovalerate dehydrogenase E1 component subunit alpha: EFD32_1395; 2-oxoisovalerate dehydrogenase E1 component subunit beta: EFD32_1394.
* Links 3-Methyl-1-hydroxybutyl-ThPP + Enzyme N6-(lipoyl)lysine and Thiamin diphosphate + [Dihydrolipoyllysine-residue (2-methylpropanoyl)transferase] S-(3-methylbutanoyl)dihydrolipoyllysine. 3-Methyl-1-hydroxybutyl-ThPP + Enzyme N6-(lipoyl)lysine <=> [Dihydrolipoyllysine-residue (2-methylpropanoyl)transferase] S-(3-methylbutanoyl)dihydrolipoyllysine + Thiamin diphosphate (R07602, EC 1.2.4.4). Catalysed by 2-oxoisovalerate dehydrogenase E1 component subunit alpha: EFD32_1395; 2-oxoisovalerate dehydrogenase E1 component subunit beta: EFD32_1394.
* Links Thiamin diphosphate + (S)-3-Methyl-2-oxopentanoic acid and 2-Methyl-1-hydroxybutyl-ThPP. (S)-3-Methyl-2-oxopentanoic acid + Thiamin diphosphate <=> 2-Methyl-1-hydroxybutyl-ThPP + CO2 (R07603, EC 1.2.4.4). Catalysed by 2-oxoisovalerate dehydrogenase E1 component subunit alpha: EFD32_1395; 2-oxoisovalerate dehydrogenase E1 component subunit beta: EFD32_1394.
* Links 2-Methyl-1-hydroxybutyl-ThPP + Enzyme N6-(lipoyl)lysine and Thiamin diphosphate + [Dihydrolipoyllysine-residue (2-methylpropanoyl)transferase] S-(2-methylbutanoyl)dihydrolipoyllysine. 2-Methyl-1-hydroxybutyl-ThPP + Enzyme N6-(lipoyl)lysine <=> [Dihydrolipoyllysine-residue (2-methylpropanoyl)transferase] S-(2-methylbutanoyl)dihydrolipoyllysine + Thiamin diphosphate (R07604, EC 1.2.4.4). Catalysed by 2-oxoisovalerate dehydrogenase E1 component subunit alpha: EFD32_1395; 2-oxoisovalerate dehydrogenase E1 component subunit beta: EFD32_1394.
* (R)-Lipoate => Lipoyl-AMP. ATP + (R)-Lipoate <=> Diphosphate + Lipoyl-AMP (R07770, EC 6.3.1.20). Catalysed by lipoate---protein ligase: EFD32_0463, EFD32_2358.
* Octanoic acid => [Lipoyl-carrier protein E2]-N6-octanoyl-L-lysine. ATP + Octanoic acid + Lipoyl-carrier protein E2 <=> [Lipoyl-carrier protein E2]-N6-octanoyl-L-lysine + AMP + Diphosphate (R12429, EC 6.3.1.20). Catalysed by lipoate---protein ligase: EFD32_0463, EFD32_2358.
* (R)-Lipoate => Lipoylprotein. ATP + (R)-Lipoate + Glycine cleavage system H <=> Lipoylprotein + AMP + Diphosphate (R12433, EC 6.3.1.20). Catalysed by lipoate---protein ligase: EFD32_0463, EFD32_2358.
* Dihydrolipoate => Dihydrolipoyl-AMP. ATP + Dihydrolipoate <=> Dihydrolipoyl-AMP + Diphosphate (R12434). Catalysed by lipoate---protein ligase: EFD32_0463, EFD32_2358.
* (R)-Lipoate => Enzyme N6-(lipoyl)lysine. ATP + (R)-Lipoate + Lipoyl-carrier protein E2 <=> Enzyme N6-(lipoyl)lysine + AMP + Diphosphate (R12449, EC 6.3.1.20). Catalysed by lipoate---protein ligase: EFD32_0463, EFD32_2358.

Other genes on the map
* EFD32_2107: glycine cleavage H-family protein [K02437]

Compounds on the reference map, across all species
CO2; Ammonia; Pyruvate; Acetyl-CoA; 2-Oxoglutarate; Glycine; Thiamin diphosphate; Succinyl-CoA; Tetrahydrofolate; 3-Methyl-2-oxobutanoic acid; 5,10-Methylenetetrahydrofolate; 4-Methyl-2-oxopentanoate; 2-Oxoadipate; Glutaryl-CoA; 2-Methylpropanoyl-CoA; (S)-3-Methyl-2-oxopentanoic acid; [Protein]-S8-aminomethyldihydrolipoyllysine; Octanoyl-CoA; Lipoylprotein; Dihydrolipoate; 3-Methylbutanoyl-CoA; Dihydrolipoylprotein; 2-(alpha-Hydroxyethyl)thiamine diphosphate; 3-Carboxy-1-hydroxypropyl-ThPP; Octanoyl-[acp]; [Dihydrolipoyllysine-residue succinyltransferase] S-glutaryldihydrolipoyllysine; Octanoic acid; Enzyme N6-(lipoyl)lysine; Enzyme N6-(dihydrolipoyl)lysine; 3-Methyl-1-hydroxybutyl-ThPP; [Dihydrolipoyllysine-residue (2-methylpropanoyl)transferase] S-(3-methylbutanoyl)dihydrolipoyllysine; 2-Methyl-1-hydroxypropyl-ThPP; [Dihydrolipoyllysine-residue (2-methylpropanoyl)transferase] S-(2-methylpropanoyl)dihydrolipoyllysine; 2-Methyl-1-hydroxybutyl-ThPP; [Dihydrolipoyllysine-residue (2-methylpropanoyl)transferase] S-(2-methylbutanoyl)dihydrolipoyllysine; (S)-2-Methylbutanoyl-CoA; Lipoyl-AMP; (R)-Lipoate; [Dihydrolipoyllysine-residue succinyltransferase] S-succinyldihydrolipoyllysine; [Dihydrolipoyllysine-residue acetyltransferase] S-acetyldihydrolipoyllysine; [Glycine cleavage system H]-N6-octanoyl-L-lysine; [Lipoyl-carrier protein E2]-N6-octanoyl-L-lysine; Dihydrolipoyl-AMP; 4-Carboxy-1-hydroxybutyryl-ThPP

Modules complete in this genome
* Pyruvate oxidation, pyruvate => acetyl-CoA (M00307)

Related pathways
* Citrate cycle (TCA cycle); Fatty acid biosynthesis; Glycine, serine and threonine metabolism; Valine, leucine and isoleucine degradation; Lysine degradation; Pyruvate metabolism
